L-proline degradation into L-glutamate in Alloacidobacterium dinghuense

Class: Amino-acid degradation. Proteins placed by automatic annotation (unreviewed entries).

Sub-pathway: L-glutamate from L-proline
Step 1 of 2: proline dehydrogenase (EC 1.5.5.2). Genes: H7849_02715 (A0A7G8BK52)
  L-proline + a quinone = (S)-1-pyrroline-5-carboxylate + a quinol + H(+) [RHEA:23784]
